Methylglyoxal degradation in Candidatus Tokpelaia hoelldobleri

Class: Secondary metabolite metabolism. Proteins placed by automatic annotation (unreviewed entries).

Sub-pathway: (R)-lactate from methylglyoxal
Step 2 of 2: hydroxyacylglutathione hydrolase (EC 3.1.2.6). Genes: gloB (BHV28_17290, A0A1U9JWZ4)
  an S-(2-hydroxyacyl)glutathione + H2O = a 2-hydroxy carboxylate + glutathione + H(+) [RHEA:21864]
